CDP-diacylglycerol biosynthesis in Providencia alcalifaciens DSM 30120

Class: Phospholipid metabolism. Proteins placed by automatic annotation (unreviewed entries).

Sub-pathway: CDP-diacylglycerol from sn-glycerol 3-phosphate
Step 1 of 3: glycerol-3-phosphate 1-O-acyltransferase (EC 2.3.1.15). Genes: plsB (PROVALCAL_01630, B6XE54)
  sn-glycerol 3-phosphate + an acyl-CoA = a 1-acyl-sn-glycero-3-phosphate + CoA [RHEA:15325]
Step 2 of 3: 1-acylglycerol-3-phosphate O-acyltransferase (EC 2.3.1.51). Genes: plsC (PROVALCAL_02263, B6XFX8)
  a 1-acyl-sn-glycero-3-phosphate + an acyl-CoA = a 1,2-diacyl-sn-glycero-3-phosphate + CoA [RHEA:19709]
Step 3 of 3: phosphatidate cytidylyltransferase (EC 2.7.7.41). Genes: cdsA (PROVALCAL_01451, B6XDM8)
  a 1,2-diacyl-sn-glycero-3-phosphate + CTP + H(+) = a CDP-1,2-diacyl-sn-glycerol + diphosphate [RHEA:16229]
